Organism: Citrus clementina
Source: MapMan bin assignment (PLAZA 5.0)

Genes assigned to this bin (1):
- LOC18038767 (dol-P-Glc:Glc(2)Man(9)GlcNAc(2)-PP-Dol alpha-1,2-glucosyltransferase)

MapMan bin: Protein modification > glycosylation > N-linked glycosylation > dolichol-phosphate-linked oligosaccharide precursor assembly > alpha-1,2 glucosyltransferase (ALG10)
Identifier: 18.1.1.4.11
Parent bin: Protein modification > glycosylation > N-linked glycosylation > dolichol-phosphate-linked oligosaccharide precursor assembly
